Organism: Methylosinus sporium. Proteins placed by automatic annotation (unreviewed entries).

Sub-pathway: FAD from FMN
Step 1 of 1: FAD synthase (EC 2.7.7.2); riboflavin kinase (EC 2.7.1.26). Genes: C5689_16650 (A0A2U1SMD0)
  FMN + ATP + H(+) = FAD + diphosphate [RHEA:17237]
  riboflavin + ATP = FMN + ADP + H(+) [RHEA:14357]

Pathway: FAD biosynthesis (cofactor biosynthesis) in Methylosinus sporium.
